A KEGG organism pathway
Organism: Candidatus Electrothrix communis (Prokaryotes > Bacteria > Thermodesulfobacteriota > Electrothrix)
Projected from a reference pathway through KEGG orthologs, so not all of it need apply to this organism.

[Reaction sequence 1]
1) L-Serine <=> O-Acetyl-L-serine. L-Serine + Acetyl-CoA <=> O-Acetyl-L-serine + CoA (R00586, EC 2.3.1.30). Catalysed by serine O-acetyltransferase: QTN59_13510.
2) O-Acetyl-L-serine + Hydrogen sulfide => L-Cysteine. O-Acetyl-L-serine + Hydrogen sulfide <=> L-Cysteine + Acetate (R00897, EC 2.5.1.47). Catalysed by cysteine synthase: cysK (QTN59_18810).

[Reaction sequence 2 (genes listed for only part of it)]
1) L-Aspartate => 4-Phospho-L-aspartate. ATP + L-Aspartate <=> ADP + 4-Phospho-L-aspartate (R00480, EC 2.7.2.4). Catalysed by aspartate kinase: QTN59_02605.
2) 4-Phospho-L-aspartate => L-Aspartate 4-semialdehyde. L-Aspartate 4-semialdehyde + Orthophosphate + NADP+ <=> 4-Phospho-L-aspartate + NADPH + H+ (R02291, EC 1.2.1.11). Catalysed by aspartate-semialdehyde dehydrogenase: asd (QTN59_05660).
3) L-Aspartate 4-semialdehyde <=> L-Homoserine. L-Homoserine + NAD+ <=> L-Aspartate 4-semialdehyde + NADH + H+ (R01773, EC 1.1.1.3). Catalysed by homoserine dehydrogenase: QTN59_19655. Alternatively: L-Homoserine + NADP+ <=> L-Aspartate 4-semialdehyde + NADPH + H+ (R01775, EC 1.1.1.3). Catalysed by homoserine dehydrogenase: QTN59_19655.
4) L-Homoserine <=> O-Succinyl-L-homoserine. Reaction R01777. No gene is listed for this step.
5) O-Succinyl-L-homoserine => L-Cystathionine. Reaction R03260. No gene is listed for this step.
6) From the product of step 3: L-Homoserine => O-Phospho-L-homoserine. Reaction R01771. No gene is listed for this step.
7) O-Phospho-L-homoserine => L-Cystathionine. Reaction R13363. No gene is listed for this step.
8) L-Cystathionine => L-Homocysteine. Reaction R01286. No gene is listed for this step.
9) L-Homocysteine => L-Methionine. 5-Methyltetrahydrofolate + L-Homocysteine <=> Tetrahydrofolate + L-Methionine (R00946, EC 2.1.1.13). Catalysed by methionine synthase / methylenetetrahydrofolate reductase (NADH): QTN59_02955.

[Reaction sequence 3 (genes listed for only part of it)]
1) L-Methionine => S-Adenosyl-L-methionine. Orthophosphate + Diphosphate + S-Adenosyl-L-methionine <=> ATP + L-Methionine + H2O (R00177, EC 2.5.1.6). Catalysed by S-adenosylmethionine synthetase: metK (QTN59_02960).
2) S-Adenosyl-L-methionine => S-Adenosyl-L-homocysteine. S-Adenosyl-L-methionine + DNA cytosine <=> S-Adenosyl-L-homocysteine + 5-Methylcytosine in DNA (R04858, EC 2.1.1.37). Catalysed by DNA (cytosine-5)-methyltransferase 1: QTN59_16610.
3) S-Adenosyl-L-homocysteine => L-Homocysteine. S-Adenosyl-L-homocysteine + H2O <=> Adenosine + L-Homocysteine (R00192, EC 3.13.2.1). Catalysed by adenosylhomocysteinase: ahcY (QTN59_02965).
4) L-Serine + L-Homocysteine => L-Cystathionine. Reaction R01290. No gene is listed for this step.

[Further reactions]
S-Adenosyl-L-methionine => S-Adenosylmethioninamine. S-Adenosyl-L-methionine + H+ <=> S-Adenosylmethioninamine + CO2 (R00178, EC 4.1.1.50). Catalysed by S-adenosylmethionine decarboxylase: QTN59_11885.
S-Adenosylmethioninamine => 5'-Methylthioadenosine. S-Adenosylmethioninamine + Putrescine <=> 5'-Methylthioadenosine + Spermidine (R01920, EC 2.5.1.16). Catalysed by spermidine synthase: QTN59_11875.
5'-Methylthioadenosine => S-Methyl-5-thio-D-ribose 1-phosphate. 5'-Methylthioadenosine + Orthophosphate <=> Adenine + S-Methyl-5-thio-D-ribose 1-phosphate (R01402, EC 2.4.2.28). Catalysed by purine-nucleoside/S-methyl-5'-thioadenosine phosphorylase / adenosine deaminase: pgeF (QTN59_08330).
S-Methyl-5-thio-D-ribose 1-phosphate <=> S-Methyl-5-thio-D-ribulose 1-phosphate (R04420, EC 5.3.1.23). Catalysed by methylthioribose-1-phosphate isomerase: mtnA (QTN59_08420).
5'-Methylthioadenosine => 5'-S-Methyl-5'-thioinosine. 5'-Methylthioadenosine + H2O <=> 5'-S-Methyl-5'-thioinosine + Ammonia (R09660, EC 3.5.4.31). Catalysed by 5-methylthioadenosine/S-adenosylhomocysteine deaminase: QTN59_01025, QTN59_08365.
L-Aspartate 4-semialdehyde => L-Homocysteine. Hydrogen sulfide + L-Aspartate 4-semialdehyde + 2 Reduced ferredoxin + 2 H+ <=> L-Homocysteine + H2O + 2 Oxidized ferredoxin (R12505, EC 2.8.1.16). Catalysed by L-aspartate semialdehyde sulfurtransferase: QTN59_05140; L-aspartate semialdehyde sulfurtransferase ferredoxin: QTN59_16505.
S-Inosyl-L-homocysteine => S-Adenosyl-L-homocysteine. S-Adenosyl-L-homocysteine + H2O <=> S-Inosyl-L-homocysteine + Ammonia (R00193, EC 3.5.4.28). Catalysed by 5-methylthioadenosine/S-adenosylhomocysteine deaminase: QTN59_01025, QTN59_08365.
2-Oxobutanoate <=> (S)-2-Aminobutanoate. (S)-2-Aminobutanoate + 2-Oxoglutarate <=> 2-Oxobutanoate + L-Glutamate (R10991, EC 2.6.1.42). Catalysed by branched-chain amino acid aminotransferase: QTN59_16455.
3-Sulfino-L-alanine => 3-Sulfinylpyruvate. 3-Sulfino-L-alanine + 2-Oxoglutarate <=> 3-Sulfinylpyruvate + L-Glutamate (R02619, EC 2.6.1.1). Catalysed by aspartate aminotransferase: QTN59_19175; aspartate aminotransferase: QTN59_10365.
L-Cysteine <=> Mercaptopyruvate. L-Cysteine + 2-Oxoglutarate <=> Mercaptopyruvate + Glutamate (R00896, EC 2.6.1.1). Catalysed by aspartate aminotransferase: QTN59_19175; aspartate aminotransferase: QTN59_10365.
L-Cysteate <=> 3-Sulfopyruvate. L-Cysteate + 2-Oxoglutarate <=> 3-Sulfopyruvate + L-Glutamate (R02433, EC 2.6.1.1). Catalysed by aspartate aminotransferase: QTN59_19175; aspartate aminotransferase: QTN59_10365.
O-Phospho-L-serine <=> 3-Phosphonooxypyruvate. O-Phospho-L-serine + 2-Oxoglutarate <=> 3-Phosphonooxypyruvate + L-Glutamate (R04173, EC 2.6.1.52). Catalysed by phosphoserine aminotransferase: serC (QTN59_03565).
3-Phosphonooxypyruvate <=> 3-Phospho-D-glycerate. 3-Phospho-D-glycerate + NAD+ <=> 3-Phosphonooxypyruvate + NADH + H+ (R01513, EC 1.1.1.95). Catalysed by D-3-phosphoglycerate dehydrogenase / 2-oxoglutarate reductase: QTN59_02225, serA (QTN59_06740).
O-Phospho-L-serine => L-Cysteine. O-Phospho-L-serine + Hydrogen sulfide <=> L-Cysteine + Orthophosphate (R07274, EC 2.5.1.47). Catalysed by cysteine synthase: cysK.
(2R)-3-Sulfolactate <=> 3-Sulfopyruvate. (2R)-3-Sulfolactate + NAD+ <=> 3-Sulfopyruvate + NADH + H+ (R07136, EC 1.1.1.37). Catalysed by malate dehydrogenase: mdh (QTN59_10500).

Name of this pathway: Cysteine and methionine metabolism - Candidatus Electrothrix communis
KEGG pathway ecom00270
Class: Metabolism > Amino acid metabolism

[Modules complete in this genome]
Cysteine biosynthesis, serine => cysteine (M00021)
